Heme O biosynthesis in Pyrodictium occultum

Class: Porphyrin-containing compound metabolism. Proteins placed by automatic annotation (unreviewed entries).

Sub-pathway: heme O from protoheme
Step 1 of 1: heme o synthase (EC 2.5.1.141). Genes: CF15_05800 (A0A0V8RW22)
  heme b + (2E,6E)-farnesyl diphosphate + H2O = Fe(II)-heme o + diphosphate [RHEA:28070]
